D-ribose degradation in Gloeothece verrucosa PCC 7822

Class: Carbohydrate metabolism. Proteins placed by automatic annotation (unreviewed entries).

Sub-pathway: D-ribose 5-phosphate from beta-D-ribopyranose
Step 2 of 2: ribokinase (EC 2.7.1.15). Genes: rbsK (Cyan7822_4957, E0UHD4)
  D-ribose + ATP = D-ribose 5-phosphate + ADP + H(+) [RHEA:13697]
